Carbon fixation in photosynthetic organisms - Triticum aestivum (bread wheat)
KEGG pathway taes00710
Organism: Triticum aestivum (bread wheat) (Eukaryotes > Plants > Monocots > Grass family)
The steps and any description are KEGG's general ones. This genome's genes are matched to them by orthology.
Class: Metabolism > Energy metabolism

## Reductive pentose phosphate cycle (Calvin cycle) (module M00165, complete in this genome)
Step 1: CO2 + D-Ribulose 1,5-bisphosphate => 3-Phospho-D-glycerate. D-Ribulose 1,5-bisphosphate + CO2 + H2O <=> 2 3-Phospho-D-glycerate (R00024, EC 4.1.1.39). Catalysed by ribulose-bisphosphate carboxylase large chain: 123166275, 123061424, rbcL (803091), 123119056, 123069406, 123123053, 100049018, 123055349; ribulose-bisphosphate carboxylase small chain: 123043394, 123043396, 123043397, 123043398, 123043399, 123043400, 123043401, 123187222, 123187223, 123187224, 123187225, 123187226, 123187227, 123187228, 123111524, 123111526, 123051262, 123051263, 123051264, 123051265, 123051266, 123051267, 123103336, 123103338, 123120777, 123120782.
Step 2: 3-Phospho-D-glycerate => 3-Phospho-D-glyceroyl phosphate. ATP + 3-Phospho-D-glycerate <=> ADP + 3-Phospho-D-glyceroyl phosphate (R01512, EC 2.7.2.3). Catalysed by phosphoglycerate kinase: 123044210, 543496, 123166750, 123132578, 123119176, 543279, 123154557, 123138101, 123180934, 123160475, 123182478, 123144162.
Step 3: 3-Phospho-D-glyceroyl phosphate => D-Glyceraldehyde 3-phosphate. D-Glyceraldehyde 3-phosphate + Orthophosphate + NAD+ <=> 3-Phospho-D-glyceroyl phosphate + NADH + H+ (R01061, EC 1.2.1.12). Catalysed by glyceraldehyde 3-phosphate dehydrogenase (phosphorylating): 123165673, 100415882, 123096629, 123149204, 123132569, 123064730, 123136648, 100125727, 123052105, 123157430, 123090033, 123160238, 123091015, 123073687, 123073903, 123144146, 123163161, 123056704, 123127623, 543418, 123164327. Alternatively: D-Glyceraldehyde 3-phosphate + Orthophosphate + NADP+ <=> 3-Phospho-D-glyceroyl phosphate + NADPH + H+ (R01063, EC 1.2.1.13). Catalysed by glyceraldehyde-3-phosphate dehydrogenase (NADP+) (phosphorylating): 123093580, 123045658, 123189421, 123098850, 123053529, 123105786.
Step 4: D-Glyceraldehyde 3-phosphate <=> Glycerone phosphate (R01015, EC 5.3.1.1). Catalysed by triosephosphate isomerase (TIM): 542987, 123060138, 123112845, 123062549, 123068613, 123122343, 123104574, 123071379.
Step 5: D-Glyceraldehyde 3-phosphate + Glycerone phosphate => D-Fructose 1,6-bisphosphate. D-Fructose 1,6-bisphosphate <=> Glycerone phosphate + D-Glyceraldehyde 3-phosphate (R01068, EC 4.1.2.13). Catalysed by fructose-bisphosphate aldolase, class I: 123076846, 123111000, 123059824, 123165514, 123148234, 100415821, 123079984, 123079989, 123079991, 123062806, 123062809, 123120002, 542930, 123086572, 123102769, 123157039, 123071650, 123071651, 123091418.
Step 6: D-Fructose 1,6-bisphosphate => D-Fructose 6-phosphate. D-Fructose 1,6-bisphosphate + H2O <=> D-Fructose 6-phosphate + Orthophosphate (R00762, EC 3.1.3.11). Catalysed by fructose-1,6-bisphosphatase I: 123149262, 123079870, 123097948, 123062712, 123134859, 123171571, FBP (543276), 123160623, 123182160, 123182164, 123071530, 123057722, 123092638.
Step 7: D-Fructose 6-phosphate + D-Glyceraldehyde 3-phosphate <=> D-Erythrose 4-phosphate + D-Xylulose 5-phosphate (R01067, EC 2.2.1.1). Catalysed by transketolase: 123165497, 123038959, 123150036, 123051323, 123088174.
Step 8: D-Erythrose 4-phosphate + Glycerone phosphate => Sedoheptulose 1,7-bisphosphate. Sedoheptulose 1,7-bisphosphate <=> Glycerone phosphate + D-Erythrose 4-phosphate (R01829, EC 4.1.2.13). Catalysed by fructose-bisphosphate aldolase, class I: 123076846, 123111000, 123059824, 123165514, 123148234, 100415821, 123079984, 123079989, 123079991, 123062806, 123062809, 123120002, 542930, 123086572, 123102769, 123157039, 123071650, 123071651, 123091418.
Step 9: From the product of step 7: D-Erythrose 4-phosphate + D-Fructose 6-phosphate => Sedoheptulose 7-phosphate + D-Glyceraldehyde 3-phosphate. Sedoheptulose 7-phosphate + D-Glyceraldehyde 3-phosphate <=> D-Erythrose 4-phosphate + D-Fructose 6-phosphate (R08575, EC 2.2.1.2). Catalysed by transaldolase: 123063182, 123072083, 123080370, 123147368, 123158545, 123165449.
Step 10: From the product of step 8: Sedoheptulose 1,7-bisphosphate => Sedoheptulose 7-phosphate. Sedoheptulose 1,7-bisphosphate + H2O <=> Sedoheptulose 7-phosphate + Orthophosphate (R01845, EC 3.1.3.37). Catalysed by sedoheptulose-bisphosphatase: 123079778, 123062621, 123071437.
Step 11: Sedoheptulose 7-phosphate + D-Glyceraldehyde 3-phosphate <=> D-Ribose 5-phosphate + D-Xylulose 5-phosphate (R01641, EC 2.2.1.1). Catalysed by transketolase: 123165497, 123038959, 123150036, 123051323, 123088174.
Step 12: D-Ribose 5-phosphate <=> D-Ribulose 5-phosphate (R01056, EC 5.3.1.6). Catalysed by ribose 5-phosphate isomerase A: 123045208, 123188559, 123188952, 123113519, 123135816, 123052694, 123053042, 123123050, 123105261, 123143347.
Step 13: From the product of step 11: D-Xylulose 5-phosphate => D-Ribulose 5-phosphate. D-Ribulose 5-phosphate <=> D-Xylulose 5-phosphate (R01529, EC 5.1.3.1). Catalysed by ribulose-phosphate 3-epimerase: 123093298, 123112560, 123098569, 123084787, 123122059, 123104304.
Step 14: D-Ribulose 5-phosphate => D-Ribulose 1,5-bisphosphate. ATP + D-Ribulose 5-phosphate <=> ADP + D-Ribulose 1,5-bisphosphate (R01523, EC 2.7.1.19). Catalysed by phosphoribulokinase: 123128079, 123137868, 543283.

## C4-dicarboxylic acid cycle, NAD - malic enzyme type (module M00171, complete in this genome)
Step 1: Phosphoenolpyruvate => Oxaloacetate. Orthophosphate + Oxaloacetate <=> H2O + Phosphoenolpyruvate + CO2 (R00345, EC 4.1.1.31). Catalysed by phosphoenolpyruvate carboxylase: 123077770, 543328, 123060630, 123147894, 123079223, 123062103, 123064236, 123137097, 123121238, 123156484, 123069256, 123103489, 123070833, 123073572, 123144536, 123057453, 123127443, 123164058.
Step 2: Oxaloacetate <=> L-Aspartate. L-Aspartate + 2-Oxoglutarate <=> Oxaloacetate + L-Glutamate (R00355, EC 2.6.1.1). Catalysed by aspartate aminotransferase, cytoplasmic: 123079235, 123062118, 100136994; aspartate aminotransferase, mitochondrial: 123147957, 123131642, 123168711, 123135434, 123143024, 123160631.
Step 3: L-Aspartate <=> Oxaloacetate. Reaction R00355 (123079235, 123062118, 100136994, 123147957, 123131642, 123168711, 123135434, 123143024, 123160631), as in step 2 of module M00171.
Step 4: Oxaloacetate => (S)-Malate. (S)-Malate + NAD+ <=> Oxaloacetate + NADH + H+ (R00342, EC 1.1.1.37). Catalysed by malate dehydrogenase: 543356, 123121388, 123181082; malate dehydrogenase: 123078683, 123147663, 123148291, 123061608, 123113465, 123169447, 123063924, 123119122, 123101999, 123069208, 123157230, 123070231, 543109, 123141350, 123105182, 123182718, 123183216, 123110116.
Step 5: (S)-Malate => Pyruvate. (S)-Malate + NAD+ <=> Pyruvate + CO2 + NADH + H+ (R00214, EC 1.1.1.39). Catalysed by malate dehydrogenase (decarboxylating): 123044809, 123188587, 123048050, 123052611, 123181203, 123123205.
Step 6: Pyruvate <=> L-Alanine. L-Alanine + 2-Oxoglutarate <=> Pyruvate + L-Glutamate (R00258, EC 2.6.1.2). Catalysed by alanine transaminase: 123111103, 123044204, 123112019, 543047, 123190806, 123119500, 123102318, 123121568, 123052079, 123103792, 123180387, 123110496; glutamate--glyoxylate aminotransferase: 123045110, 123188854, 123052946.
Step 7: L-Alanine <=> Pyruvate. Reaction R00258 (123111103, 123044204, 123112019, 543047, 123190806, 123119500, 123102318, 123121568, 123052079, 123103792, 123180387, 123110496, 123045110, 123188854, 123052946), as in step 6 of module M00171.
Step 8: Pyruvate => Phosphoenolpyruvate. ATP + Pyruvate + Orthophosphate <=> AMP + Phosphoenolpyruvate + Diphosphate (R00206, EC 2.7.9.1). Catalysed by pyruvate, orthophosphate dikinase: 123132411, 123181969, 542924, 123055206.

## C4-dicarboxylic acid cycle, NADP - malic enzyme type (module M00172, complete in this genome)
Step 1: Phosphoenolpyruvate => Oxaloacetate. Reaction R00345 (123077770, 543328, 123060630, 123147894, 123079223, 123062103, 123064236, 123137097, 123121238, 123156484, 123069256, 123103489, 123070833, 123073572, 123144536, 123057453, 123127443, 123164058), as in step 1 of module M00171.
Step 2: Oxaloacetate => (S)-Malate. (S)-Malate + NADP+ <=> Oxaloacetate + NADPH + H+ (R00343, EC 1.1.1.82). Catalysed by malate dehydrogenase (NADP+): 123165753, 123097218, 123101856, 123154897, 123159028, 123054367.
Step 3: (S)-Malate <=> Pyruvate + CO2. (S)-Malate + NADP+ <=> Pyruvate + CO2 + NADPH + H+ (R00216, EC 1.1.1.40). Catalysed by malate dehydrogenase (oxaloacetate-decarboxylating)(NADP+): 123060387, 123077443, 123061943, 123079048, 123079139, 123062027, 123115296, 100286394, 123180732, 123070636, 123070746, 100137005.
Step 4: Pyruvate => Phosphoenolpyruvate. Reaction R00206 (123132411, 123181969, 542924, 123055206), as in step 8 of module M00171.

## Further reactions
  Oxaloacetate => Phosphoenolpyruvate. ATP + Oxaloacetate <=> ADP + Phosphoenolpyruvate + CO2 (R00341, EC 4.1.1.49). Catalysed by phosphoenolpyruvate carboxykinase (ATP): 123098016, 123085323, 123092719.

## Compounds on the reference map, across all species
H2O; CO2; Pyruvate; Oxaloacetate; L-Alanine; L-Aspartate; Phosphoenolpyruvate; D-Fructose 6-phosphate; Glycerone phosphate; D-Ribose 5-phosphate; D-Glyceraldehyde 3-phosphate; (S)-Malate; 3-Phospho-D-glycerate; D-Ribulose 5-phosphate; D-Xylulose 5-phosphate; 3-Phospho-D-glyceroyl phosphate; D-Erythrose 4-phosphate; D-Fructose 1,6-bisphosphate; Sedoheptulose 1,7-bisphosphate; D-Ribulose 1,5-bisphosphate; Sedoheptulose 7-phosphate

## Modules complete in this genome
  C4-dicarboxylic acid cycle, phosphoenolpyruvate carboxykinase type (M00170)
  C4-dicarboxylic acid cycle, NAD - malic enzyme type (M00171)
  C4-dicarboxylic acid cycle, NADP - malic enzyme type (M00172)
  CAM (Crassulacean acid metabolism), dark (M00168)
  Reductive pentose phosphate cycle (Calvin cycle) (M00165)
  CAM (Crassulacean acid metabolism), light (M00169)

## Related pathways
  Glycolysis / Gluconeogenesis; Phenylalanine, tyrosine and tryptophan biosynthesis; Glyoxylate and dicarboxylate metabolism
